# Redox homeostasis > hydrogen peroxide removal > peroxiredoxin activities

Organism: Chondrus crispus
Source: MapMan bin assignment (Mercator4 X4, Ensembl Plants 39)

Redox homeostasis > hydrogen peroxide removal > peroxiredoxin activities > 1-Cys peroxiredoxin (1-CysPrx) (3):
CHC_T00010097001 CHC_T00009369001 CHC_T00001518001

Redox homeostasis > hydrogen peroxide removal > peroxiredoxin activities > type-2 peroxiredoxin (PrxII) (1):
- CHC_T00003196001 (hypothetical protein)

Identifier: 10.4.3
Parent bin: Redox homeostasis > hydrogen peroxide removal
Child terms with annotated genes: Redox homeostasis > hydrogen peroxide removal > peroxiredoxin activities > 1-Cys peroxiredoxin (1-CysPrx) (3); Redox homeostasis > hydrogen peroxide removal > peroxiredoxin activities > type-2 peroxiredoxin (PrxII) (1)
